Organism: Spirodela polyrhiza
Source: MapMan bin assignment (MapMan store resource 545)

Component eS1 (2):
spipo2g0099300, spipo9g0020700

Component eS8 (1):
spipo24g0012200

Component uS8 (3):
spipo8g0038100 spipo29g0022100 spipo3g0003700

Component uS9 (3):
spipo15g0005100 spipo19g0029200 spipo20g0033000

Component eS10 (2):
spipo13g0009000, spipo4g0113400

Component uS10 (2):
spipo16g0004600, spipo1g0089000

Component uS11 (2):
spipo9g0037500, spipo13g0003800

Component eS12 (2):
spipo18g0022300, spipo19g0016900

Component uS12 (2):
spipo22g0033000, spipo6g0067300

Component uS13 (2):
spipo2g0012400, spipo11g0011500

Component uS14 (2):
spipo3g0105200, spipo3g0108800

Component uS2 (2):
spipo0g0054800, spipo20g0008200

Component uS15 (1):
spipo1g0089400

Component uS17 (2):
spipo5g0006300, spipo5g0018200

Component eS17 (2):
spipo0g0096400, spipo13g0004900

Component uS19 (2):
spipo31g0012900, spipo10g0054900

Component eS19 (2):
spipo24g0010300 spipo2g0087900

Component eS21 (2):
spipo0g0169400, spipo22g0012600

Component eS24 (2):
spipo8g0040700, spipo18g0006200

Component eS25 (2):
spipo0g0004400, spipo9g0038400

Component eS26 (2):
spipo0g0083900, spipo6g0059200

Component eS27 (3):
spipo13g0040500, spipo20g0002000, spipo7g0067800

Component uS3 (2):
spipo4g0001100, spipo11g0007900

Component eS28 (3):
spipo16g0051200, spipo2g0064100, spipo2g0064200

Component eS30 (2):
spipo14g0012800, spipo21g0028400

Component eS31 (3):
spipo24g0010900, spipo27g0009000, spipo3g0107300

Component RACK1 (3):
spipo0g0168800, spipo18g0032000, spipo8g0060700

Component eS4 (2):
spipo10g0001300, spipo28g0025400

Component uS4 (4):
spipo0g0059200, spipo15g0001900, spipo2g0039100, spipo4g0022500

Component uS5 (2):
spipo2g0071400, spipo3g0098600

Component eS6 (2):
spipo2g0045500, spipo11g0010300

Component uS7 (3):
spipo7g0056100, spipo31g0013800, spipo9g0068500

Component eS7 (3):
spipo7g0036800, spipo14g0057400, spipo4g0018500

MapMan bin: Protein biosynthesis > ribosome biogenesis > small ribosomal subunit (SSU) > SSU proteome
Identifier: 17.1.3.1
Parent bin: Protein biosynthesis > ribosome biogenesis > small ribosomal subunit (SSU)
Child terms with annotated genes: Protein biosynthesis > ribosome biogenesis > small ribosomal subunit (SSU) > SSU proteome > component eS1 (2); Protein biosynthesis > ribosome biogenesis > small ribosomal subunit (SSU) > SSU proteome > component eS8 (1); Protein biosynthesis > ribosome biogenesis > small ribosomal subunit (SSU) > SSU proteome > component uS8 (3); Protein biosynthesis > ribosome biogenesis > small ribosomal subunit (SSU) > SSU proteome > component uS9 (3); Protein biosynthesis > ribosome biogenesis > small ribosomal subunit (SSU) > SSU proteome > component eS10 (2); Protein biosynthesis > ribosome biogenesis > small ribosomal subunit (SSU) > SSU proteome > component uS10 (2); Protein biosynthesis > ribosome biogenesis > small ribosomal subunit (SSU) > SSU proteome > component uS11 (2); Protein biosynthesis > ribosome biogenesis > small ribosomal subunit (SSU) > SSU proteome > component eS12 (2); Protein biosynthesis > ribosome biogenesis > small ribosomal subunit (SSU) > SSU proteome > component uS12 (2); Protein biosynthesis > ribosome biogenesis > small ribosomal subunit (SSU) > SSU proteome > component uS13 (2); Protein biosynthesis > ribosome biogenesis > small ribosomal subunit (SSU) > SSU proteome > component uS14 (2); Protein biosynthesis > ribosome biogenesis > small ribosomal subunit (SSU) > SSU proteome > component uS2 (2); Protein biosynthesis > ribosome biogenesis > small ribosomal subunit (SSU) > SSU proteome > component uS15 (1); Protein biosynthesis > ribosome biogenesis > small ribosomal subunit (SSU) > SSU proteome > component uS17 (2); Protein biosynthesis > ribosome biogenesis > small ribosomal subunit (SSU) > SSU proteome > component eS17 (2); Protein biosynthesis > ribosome biogenesis > small ribosomal subunit (SSU) > SSU proteome > component uS19 (2); Protein biosynthesis > ribosome biogenesis > small ribosomal subunit (SSU) > SSU proteome > component eS19 (2); Protein biosynthesis > ribosome biogenesis > small ribosomal subunit (SSU) > SSU proteome > component eS21 (2); Protein biosynthesis > ribosome biogenesis > small ribosomal subunit (SSU) > SSU proteome > component eS24 (2); Protein biosynthesis > ribosome biogenesis > small ribosomal subunit (SSU) > SSU proteome > component eS25 (2); Protein biosynthesis > ribosome biogenesis > small ribosomal subunit (SSU) > SSU proteome > component eS26 (2); Protein biosynthesis > ribosome biogenesis > small ribosomal subunit (SSU) > SSU proteome > component eS27 (3); Protein biosynthesis > ribosome biogenesis > small ribosomal subunit (SSU) > SSU proteome > component uS3 (2); Protein biosynthesis > ribosome biogenesis > small ribosomal subunit (SSU) > SSU proteome > component eS28 (3); Protein biosynthesis > ribosome biogenesis > small ribosomal subunit (SSU) > SSU proteome > component eS30 (2); Protein biosynthesis > ribosome biogenesis > small ribosomal subunit (SSU) > SSU proteome > component eS31 (3); Protein biosynthesis > ribosome biogenesis > small ribosomal subunit (SSU) > SSU proteome > component RACK1 (3); Protein biosynthesis > ribosome biogenesis > small ribosomal subunit (SSU) > SSU proteome > component eS4 (2); Protein biosynthesis > ribosome biogenesis > small ribosomal subunit (SSU) > SSU proteome > component uS4 (4); Protein biosynthesis > ribosome biogenesis > small ribosomal subunit (SSU) > SSU proteome > component uS5 (2); Protein biosynthesis > ribosome biogenesis > small ribosomal subunit (SSU) > SSU proteome > component eS6 (2); Protein biosynthesis > ribosome biogenesis > small ribosomal subunit (SSU) > SSU proteome > component uS7 (3); Protein biosynthesis > ribosome biogenesis > small ribosomal subunit (SSU) > SSU proteome > component eS7 (3)
